# Potri.002G149000 targets

Organism: Populus trichocarpa
Source: PlantRegMap
Method: promoter scan with the factor's binding motif, no further support

Genes with the motif in their promoter (834):
Potri.010G040800, Potri.015G040300, Potri.002G002000, Potri.011G067100, Potri.T046500, Potri.008G125300, Potri.004G184700, Potri.001G389800, Potri.003G168000, Potri.016G083400, Potri.004G217700, Potri.017G072400, Potri.007G074800, Potri.015G009800, Potri.003G136100, Potri.004G112300, Potri.007G093400, Potri.012G064700, Potri.011G068000, Potri.014G136100, Potri.016G032600, Potri.012G028100, Potri.015G012700, Potri.005G212100, Potri.T065000,
Potri.005G132300, Potri.016G121300, Potri.001G171900, Potri.016G049500, Potri.004G210300, Potri.T009300, Potri.004G073500, Potri.005G058900, Potri.004G072900, Potri.016G095600, Potri.010G095800, Potri.001G122000, Potri.006G123800, Potri.015G104600, Potri.005G255700, Potri.011G041500, Potri.014G185400, Potri.018G099300, Potri.014G166300, Potri.002G204700, Potri.002G010400, Potri.010G014100, Potri.014G004700, Potri.016G092000, Potri.009G098900,
Potri.011G104100, Potri.003G100500, Potri.007G099900, Potri.016G011300, Potri.013G092000, Potri.003G206800, Potri.T039700, Potri.005G120600, Potri.011G043500, Potri.011G106900, Potri.005G202900, Potri.016G035400, Potri.004G181300, Potri.001G433500, Potri.015G042900, Potri.016G118900, Potri.001G010900, Potri.007G072500, Potri.015G085600, Potri.010G187100, Potri.003G026000, Potri.005G000300, Potri.005G099200, Potri.004G127300, Potri.002G057100,
Potri.015G039400, Potri.016G122200, Potri.008G192700, Potri.010G129400, Potri.015G109600, Potri.002G026200, Potri.011G032500, Potri.017G103200, Potri.009G137500, Potri.002G048500, Potri.014G156000, Potri.008G200300, Potri.016G049700, Potri.005G075100, Potri.015G045500, Potri.004G092600, Potri.T169400, Potri.001G035000, Potri.016G027500, Potri.005G165600, Potri.001G041600, Potri.006G247300, Potri.001G308500, Potri.004G071700, Potri.010G190500,
Potri.001G035500, Potri.002G241600, Potri.004G131900, Potri.006G240400, Potri.012G046200, Potri.005G166700, Potri.008G137800, Potri.002G229500, Potri.017G154500, Potri.017G083000, Potri.001G454200, Potri.001G408500, Potri.005G258500, Potri.002G041800, Potri.016G011700, Potri.004G199200, Potri.005G087300, Potri.003G156600, Potri.012G079500, Potri.011G111600, Potri.003G191100, Potri.001G108500, Potri.007G063500, Potri.013G094600, Potri.011G139700,
Potri.016G039000, Potri.T065500, Potri.012G011700, Potri.012G030100, Potri.014G032000, Potri.006G161300, Potri.013G089500, Potri.011G166400, Potri.007G120500, Potri.012G055500, Potri.016G096700, Potri.001G355300, Potri.014G072800, Potri.017G031200, Potri.004G133800, Potri.017G066100, Potri.017G000500, Potri.003G191900, Potri.008G050200, Potri.005G256700, Potri.013G059900, Potri.019G127700, Potri.005G230500, Potri.004G159200, Potri.011G122400,
Potri.005G067400, Potri.009G167600, Potri.014G083600, Potri.002G076500, Potri.006G148200, Potri.012G029100, Potri.017G000400, Potri.014G051500, Potri.T113400, Potri.T015600, Potri.015G090100, Potri.010G197200, Potri.016G080000, Potri.017G145300, Potri.014G113300, Potri.016G103200, Potri.010G042700, Potri.016G007300, Potri.005G141400, Potri.010G058700, Potri.008G085600, Potri.001G267200, Potri.009G012200, Potri.017G023200, Potri.017G122800,
Potri.001G307400, Potri.012G036900, Potri.002G212200, Potri.001G439200, Potri.001G134800, Potri.004G204000, Potri.010G033300, Potri.013G043500, Potri.001G439600, Potri.015G136500, Potri.007G090500, Potri.007G028400, Potri.009G067700, Potri.007G121200, Potri.006G040200, Potri.003G032000, Potri.012G029400, Potri.005G133100, Potri.T039900, Potri.004G151100, Potri.001G031900, Potri.008G175000, Potri.003G122200, Potri.010G062900, Potri.017G028800,
Potri.005G110800, Potri.007G115500, Potri.008G013300, Potri.007G105800, Potri.005G115900, Potri.003G005800, Potri.017G116400, Potri.013G087700, Potri.010G005400, Potri.011G152400, Potri.013G149800, Potri.001G081300, Potri.011G007700, Potri.008G197500, Potri.010G233800, Potri.015G030400, Potri.005G253000, Potri.003G057600, Potri.013G154800, Potri.002G257100, Potri.005G132500, Potri.008G064300, Potri.T123200, Potri.006G019900, Potri.006G141000,
Potri.001G404300, Potri.010G194200, Potri.010G014600, Potri.003G172600, Potri.012G043700, Potri.006G070200, Potri.004G048400, Potri.010G197100, Potri.005G222000, Potri.009G148700, Potri.012G015000, Potri.004G037700, Potri.016G133400, Potri.014G117900, Potri.012G107300, Potri.007G037700, Potri.009G014600, Potri.012G106200, Potri.003G139900, Potri.T123000, Potri.004G092500, Potri.001G053800, Potri.008G167900, Potri.005G016300, Potri.016G023600,
Potri.001G348000, Potri.013G103300, Potri.006G044000, Potri.006G014200, Potri.005G222100, Potri.003G168900, Potri.006G124700, Potri.001G318700, Potri.003G137800, Potri.015G050400, Potri.011G130400, Potri.009G012100, Potri.006G070700, Potri.010G179800, Potri.002G103400, Potri.014G077800, Potri.013G018800, Potri.013G007700, Potri.017G063500, Potri.002G026300, Potri.008G127800, Potri.011G017200, Potri.016G083300, Potri.004G081400, Potri.002G062700,
Potri.005G190400, Potri.010G168600, Potri.006G021900, Potri.005G023800, Potri.005G010200, Potri.018G125800, Potri.018G071500, Potri.006G118600, Potri.002G069000, Potri.T110000, Potri.014G164100, Potri.T057300, Potri.004G177500, Potri.011G032400, Potri.002G138000, Potri.003G010300, Potri.002G120900, Potri.017G052200, Potri.013G055500, Potri.003G159200, Potri.007G122700, Potri.002G090900, Potri.009G059900, Potri.002G229300, Potri.018G111700,
Potri.002G224000, Potri.008G125400, Potri.017G063600, Potri.003G088600, Potri.T119200, Potri.010G061500, Potri.006G194300, Potri.012G097900, Potri.008G018200, Potri.016G132300, Potri.012G067700, Potri.019G069100, Potri.012G030500, Potri.010G121300, Potri.016G131200, Potri.T062300, Potri.006G242700, Potri.001G327000, Potri.007G124000, Potri.018G032400, Potri.001G245200, Potri.006G023200, Potri.018G062900, Potri.016G089800, Potri.013G014900,
Potri.002G134300, Potri.007G061000, Potri.014G154500, Potri.T056600, Potri.002G217100, Potri.001G059100, Potri.001G442900, Potri.001G409600, Potri.013G012500, Potri.017G131200, Potri.005G257000, Potri.005G020600, Potri.011G052300, Potri.005G066300, Potri.007G108600, Potri.002G172300, Potri.010G159500, Potri.010G118400, Potri.011G135100, Potri.005G179300, Potri.014G186600, Potri.T064600, Potri.018G152300, Potri.006G104200, Potri.012G012200,
Potri.003G047000, Potri.006G007900, Potri.011G142700, Potri.017G010400, Potri.007G066200, Potri.011G087800, Potri.010G132500, Potri.007G137200, Potri.017G152200, Potri.016G078700, Potri.008G001500, Potri.011G161500, Potri.007G063400, Potri.018G035100, Potri.011G076900, Potri.008G015800, Potri.017G117100, Potri.010G193300, Potri.010G021100, Potri.001G032300, Potri.013G132100, Potri.003G030200, Potri.019G051600, Potri.009G043600, Potri.008G156900,
Potri.015G061400, Potri.013G157300, Potri.003G085900, Potri.002G102200, Potri.009G101900, Potri.016G123300, Potri.T146200, Potri.002G255900, Potri.008G078300, Potri.001G316500, Potri.016G011500, Potri.016G022600, Potri.003G152500, Potri.017G080800, Potri.017G052100, Potri.012G008900, Potri.016G049400, Potri.018G146000, Potri.005G094700, Potri.001G068600, Potri.018G136000, Potri.005G258200, Potri.001G219500, Potri.017G144900, Potri.016G026000,
Potri.009G079000, Potri.T061500, Potri.012G119500, Potri.015G017100, Potri.011G101900, Potri.007G080500, Potri.012G110200, Potri.004G132600, Potri.014G131100, Potri.005G212500, Potri.005G019300, Potri.001G456400, Potri.017G065000, Potri.006G104400, Potri.019G089700, Potri.003G032800, Potri.010G180500, Potri.008G155600, Potri.T073700, Potri.019G128900, Potri.012G093500, Potri.001G158200, Potri.006G123700, Potri.016G124100, Potri.016G093100,
Potri.008G084100, Potri.017G132400, Potri.T181900, Potri.008G031800, Potri.T159300, Potri.007G069100, Potri.003G199700, Potri.003G199800, Potri.001G320100, Potri.016G064300, Potri.008G164900, Potri.017G058100, Potri.002G092900, Potri.010G212500, Potri.003G066300, Potri.016G094300, Potri.T107300, Potri.T090000, Potri.004G147800, Potri.016G019600, Potri.018G108800, Potri.005G246200, Potri.003G109000, Potri.T098600, Potri.007G015000,
Potri.002G055300, Potri.003G145700, Potri.006G007700, Potri.018G018900, Potri.013G133000, Potri.001G441100, Potri.006G157700, Potri.013G146300, Potri.004G196200, Potri.001G432200, Potri.008G007500, Potri.003G134000, Potri.001G050600, Potri.008G224500, Potri.012G056600, Potri.004G079600, Potri.T026400, Potri.014G159100, Potri.012G048600, Potri.010G038900, Potri.003G174000, Potri.010G022100, Potri.005G038900, Potri.009G096400, Potri.002G065100,
Potri.015G111300, Potri.008G223600, Potri.T057200, Potri.006G201300, Potri.002G141900, Potri.002G134900, Potri.001G431400, Potri.001G356300, Potri.004G195300, Potri.011G155400, Potri.013G065400, Potri.001G192800, Potri.006G094600, Potri.009G010100, Potri.018G062800, Potri.014G127500, Potri.001G264900, Potri.008G124900, Potri.012G048800, Potri.012G072400, Potri.004G071600, Potri.001G035100, Potri.018G104300, Potri.010G123900, Potri.008G149900,
Potri.009G102600, Potri.014G172400, Potri.006G129000, Potri.009G138100, Potri.001G463700, Potri.006G194600, Potri.T006200, Potri.017G103600, Potri.003G006200, Potri.012G042500, Potri.001G049900, Potri.014G123600, Potri.001G211500, Potri.012G053700, Potri.010G144300, Potri.007G063700, Potri.019G127800, Potri.003G127800, Potri.001G122100, Potri.015G017700, Potri.016G097600, Potri.005G097300, Potri.013G111100, Potri.004G122700, Potri.019G004600,
Potri.009G115500, Potri.016G124700, Potri.005G005200, Potri.001G298500, Potri.T181500, Potri.012G071900, Potri.006G065300, Potri.017G074900, Potri.002G004000, Potri.008G007000, Potri.017G058400, Potri.007G031800, Potri.006G184400, Potri.004G034100, Potri.010G054600, Potri.012G107600, Potri.014G074200, Potri.008G053200, Potri.009G138500, Potri.010G014000, Potri.010G036900, Potri.007G057700, Potri.006G128900, Potri.008G162500, Potri.004G039100,
Potri.001G410900, Potri.004G097100, Potri.T178500, Potri.005G243500, Potri.001G321600, Potri.002G017700, Potri.006G144700, Potri.010G229800, Potri.016G082900, Potri.007G022400, Potri.005G029800, Potri.008G175800, Potri.014G186000, Potri.013G119200, Potri.002G052300, Potri.010G037700, Potri.012G063100, Potri.012G000800, Potri.013G106400, Potri.007G133100, Potri.010G231300, Potri.006G191300, Potri.001G397000, Potri.T141200, Potri.012G084000,
Potri.003G165800, Potri.017G070100, Potri.017G023900, Potri.007G009400, Potri.016G139800, Potri.012G068300, Potri.006G146200, Potri.003G094600, Potri.010G221800, Potri.010G128700, Potri.016G067700, Potri.008G196700, Potri.T108300, Potri.005G151000, Potri.016G023100, Potri.011G071200, Potri.013G004400, Potri.004G210200, Potri.006G111200, Potri.001G207800, Potri.004G169100, Potri.015G017600, Potri.012G132800, Potri.018G120600, Potri.014G018800,
Potri.001G218600, Potri.013G011000, Potri.012G129700, Potri.014G162100, Potri.013G068400, Potri.008G224200, Potri.005G139500, Potri.005G093300, Potri.014G186400, Potri.004G154600, Potri.006G162700, Potri.006G195300, Potri.007G040200, Potri.010G214300, Potri.001G113700, Potri.008G036900, Potri.014G010000, Potri.012G047900, Potri.016G092500, Potri.017G068800, Potri.013G133400, Potri.015G127900, Potri.007G061300, Potri.005G259800, Potri.003G084000,
Potri.004G231100, Potri.004G003200, Potri.014G130500, Potri.002G173600, Potri.017G155300, Potri.019G117800, Potri.001G320600, Potri.014G115900, Potri.002G124700, Potri.014G194500, Potri.002G223400, Potri.012G000500, Potri.014G069300, Potri.010G209200, Potri.015G131600, Potri.010G253500, Potri.014G105500, Potri.T044000, Potri.014G053900, Potri.008G223700, Potri.016G136700, Potri.014G129200, Potri.002G263400, Potri.017G150900, Potri.014G198400,
Potri.016G025900, Potri.013G073400, Potri.005G068100, Potri.004G024200, Potri.009G037300, Potri.007G042400, Potri.008G069300, Potri.003G047500, Potri.002G158500, Potri.006G116900, Potri.004G029900, Potri.012G026800, Potri.003G215500, Potri.007G038300, Potri.014G006600, Potri.008G028300, Potri.009G105700, Potri.002G170600, Potri.003G078000, Potri.015G087300, Potri.019G050800, Potri.019G089400, Potri.008G149600, Potri.006G135600, Potri.014G184700,
Potri.004G061400, Potri.002G199400, Potri.004G062800, Potri.002G204900, Potri.001G156200, Potri.018G048900, Potri.019G045400, Potri.006G159900, Potri.T108600, Potri.001G379900, Potri.008G203400, Potri.013G010700, Potri.009G062700, Potri.014G118800, Potri.011G007500, Potri.015G053200, Potri.001G367300, Potri.003G166900, Potri.019G049900, Potri.T182100, Potri.006G062700, Potri.006G230300, Potri.002G104700, Potri.010G169400, Potri.008G025800,
Potri.006G007600, Potri.001G455800, Potri.002G099700, Potri.002G204300, Potri.004G211700, Potri.001G356100, Potri.012G103600, Potri.008G038100, Potri.005G004300, Potri.013G097700, Potri.018G095600, Potri.010G080100, Potri.014G051200, Potri.005G092800, Potri.004G207000, Potri.004G068000, Potri.018G111800, Potri.018G073400, Potri.001G447600, Potri.008G056100, Potri.008G224400, Potri.010G230900, Potri.007G049200, Potri.016G102100, Potri.011G027400,
Potri.001G360200, Potri.001G036400, Potri.T171600, Potri.016G027900, Potri.001G261400, Potri.002G204000, Potri.005G090700, Potri.017G027700, Potri.002G015900, Potri.018G108300, Potri.001G229800, Potri.001G356400, Potri.012G016300, Potri.017G051600, Potri.004G134000, Potri.008G223100, Potri.008G163800, Potri.006G237500, Potri.013G015400, Potri.002G128400, Potri.018G032300, Potri.001G394900, Potri.T006700, Potri.015G134000, Potri.001G420800,
Potri.004G227800, Potri.016G099700, Potri.017G102500, Potri.006G119700, Potri.001G269500, Potri.005G133300, Potri.013G087800, Potri.010G193000, Potri.008G083400, Potri.001G367800, Potri.005G257300, Potri.006G267500, Potri.016G076400, Potri.005G259700, Potri.008G066800, Potri.015G139400, Potri.014G179300, Potri.005G206000, Potri.003G001300, Potri.001G130500, Potri.011G157300, Potri.003G078100, Potri.005G256500, Potri.002G042400, Potri.014G185600,
Potri.015G046600, Potri.017G071400, Potri.018G128400, Potri.007G038400, Potri.010G031300, Potri.T106100, Potri.005G003900, Potri.005G024200, Potri.015G054200, Potri.004G093700, Potri.003G181900, Potri.013G061200, Potri.003G035000, Potri.010G164600, Potri.006G249900, Potri.014G060800, Potri.016G119000, Potri.001G118000, Potri.008G187300, Potri.005G164600, Potri.003G116200, Potri.001G425200, Potri.010G103000, Potri.012G055300, Potri.008G041700,
Potri.002G113200, Potri.006G200300, Potri.001G257600, Potri.014G104000, Potri.003G127300, Potri.008G211800, Potri.006G103400, Potri.010G098800, Potri.004G219400, Potri.002G105800, Potri.006G198700, Potri.001G122900, Potri.009G100200, Potri.005G050400, Potri.002G135000, Potri.018G039700, Potri.018G082800, Potri.012G102300, Potri.T072800, Potri.002G095600, Potri.010G040900, Potri.016G138900, Potri.002G211100, Potri.010G104200, Potri.017G024700,
Potri.010G191500, Potri.007G054400, Potri.002G085400, Potri.005G069800, Potri.015G079300, Potri.010G028300, Potri.007G128500, Potri.006G065800, Potri.T140800
